Clusters of the STRING functional association network
Organism: Xanthomonas translucens pv. undulosa

L28p-like, and Zinc-binding ribosomal protein: rpsU, AKK66573.1, rpmF, rpsT, rpmG, rpmB
Rotamase, and Sigma factor PP2C-like phosphatases: AKK66696.1, AKK66760.1, AKK67006.1, AKK67547.1, AKK67979.1, AKK68729.1
Mixed, incl. Ubiquinone metabolic process, and Carotenoid metabolic process: AKK66184.1, AKK66186.1, AKK66189.1, AKK66192.1, AKK66195.1, ubiB, ubiA, ubiE, ubiH, AKK66612.1, AKK67190.1, AKK67309.1, efp, AKK67311.1, AKK67312.1, ubiG, AKK67314.1, AKK67315.1, AKK67513.1, AKK67514.1, AKK67946.1, genX, ubiM, AKK68241.1, AKK69086.1, AKK69087.1, AKK69088.1, AKK69090.1, coq7
Mixed, incl. Ubiquinone metabolic process, and Carotenoid metabolic process: ubiA, ubiE, ubiH, AKK66612.1, AKK67190.1, AKK67309.1, efp, AKK67311.1, AKK67312.1, ubiG, AKK67314.1, AKK67315.1, AKK67513.1, AKK67514.1, AKK67946.1, genX, ubiM, AKK68241.1, coq7
Ubiquinone metabolic process: ubiA, ubiE, ubiH, AKK66612.1, ubiG, AKK67513.1, AKK67514.1, AKK67946.1, ubiM, AKK68241.1, coq7
Ubiquinone biosynthesis, and FAD-binding domain: ubiE, ubiH, AKK66612.1, ubiG, coq7
Carotenoid metabolic process, and Guanine catabolic process: AKK67190.1, AKK67311.1, AKK67312.1, AKK67314.1, AKK67315.1
Mixed, incl. Epoxide hydrolase-like, and ABC1 atypical kinase-like domain: AKK66184.1, AKK66186.1, AKK66189.1, AKK66192.1, AKK66195.1, ubiB
Mixed, incl. Amine oxidase, and GtrA-like protein: AKK68972.1, AKK68973.1, AKK68974.1, AKK68975.1, AKK68976.1, AKK68977.1, AKK69515.1, AKK68978.1, AKK68979.1, AKK68980.1
Mixed, incl. Lysyltransferase activity, and UbiA prenyltransferase family: AKK68972.1, AKK68973.1, AKK68974.1, AKK68975.1, AKK68976.1
Mixed, incl. PmbA/TldA metallopeptidase domain 1, and Maf-like protein: dtd, AKK66838.1, AKK66839.1, AKK66840.1, AKK66841.1, AKK67135.1, AKK67136.1, AKK67137.1, tldD, pmbA, AKK68386.1, AKK68387.1, AKK68583.1
PmbA/TldA metallopeptidase domain 1, and Maf-like protein: AKK67135.1, AKK67136.1, AKK67137.1, tldD, pmbA
Mixed, incl. DNA demethylation, and Guanosine tetraphosphate biosynthetic process: dtd, AKK66838.1, AKK66839.1, AKK66840.1, AKK66841.1
Heme metabolic process, and Sulfur metabolism: AKK66171.1, AKK66172.1, AKK66173.1, hemB, AKK66252.1, AKK66486.1, AKK66487.1, AKK66488.1, AKK66489.1, AKK66490.1, AKK66491.1, AKK66492.1, AKK66493.1, hemC, hemA, AKK66721.1, cysT, cysW, cysA, AKK67012.1, AKK68143.1, AKK68210.1, AKK68335.1, hemE, cysN, cysD, AKK68636.1, cysI, cysH, AKK68648.1, hemL, hemF, hemH
Heme biosynthetic process, and Nitrogen metabolism: AKK66171.1, AKK66172.1, AKK66173.1, hemB, AKK66486.1, AKK66487.1, AKK66488.1, AKK66489.1, AKK66490.1, AKK66491.1, AKK66492.1, AKK66493.1, hemC, hemA, AKK67012.1, AKK68210.1, hemE, AKK68648.1, hemL, hemF, hemH
Heme biosynthetic process: AKK66171.1, AKK66172.1, AKK66173.1, hemB, AKK66486.1, AKK66493.1, hemC, hemA, AKK68210.1, hemE, AKK68648.1, hemL, hemF, hemH
Porphyrin biosynthesis, and Siroheme metabolic process: hemB, AKK66486.1, AKK66493.1, hemC, hemA, AKK68648.1, hemL
Nitrogen metabolism: AKK66489.1, AKK66490.1, AKK66491.1, AKK66492.1, AKK67012.1
Sulfur metabolism: AKK66252.1, AKK66721.1, cysT, cysW, cysA, AKK68143.1, AKK68335.1, cysN, cysD, AKK68636.1, cysI, cysH
Sulfite reductase activity, and Sulfate reduction: AKK66252.1, AKK68335.1, AKK68636.1, cysI, cysH
Sulfate transport, and Sulfate adenylyltransferase activity: AKK66721.1, cysT, cysW, cysA, cysN, cysD
Mixed, incl. Iron-sulfur cluster assembly, and 2 iron, 2 sulfur cluster binding: AKK66038.1, AKK66039.1, AKK66040.1, AKK67329.1, AKK67479.1, AKK67598.1, nfuA, AKK68043.1, AKK68083.1, AKK68322.1, AKK68323.1, sufC, AKK68325.1, AKK68326.1, AKK68327.1, AKK68328.1, AKK68329.1, AKK68330.1, AKK68331.1, AKK68332.1, AKK68333.1, AKK68334.1, AKK68336.1, AKK68406.1, sufT, AKK68533.1, AKK68589.1, AKK68790.1, erpA, AKK69198.1, AKK69199.1, AKK69200.1
Mixed, incl. Iron-sulfur cluster assembly, and Cysteine desulfurase activity: AKK67329.1, AKK67598.1, nfuA, AKK68043.1, AKK68083.1, AKK68322.1, AKK68323.1, sufC, AKK68325.1, AKK68326.1, AKK68406.1, sufT, AKK68533.1, AKK68589.1, AKK68790.1, erpA, AKK69198.1, AKK69199.1, AKK69200.1
Iron-sulfur cluster assembly, and Cysteine desulfurase activity: AKK67329.1, AKK67598.1, nfuA, AKK68043.1, AKK68083.1, AKK68322.1, AKK68323.1, sufC, AKK68325.1, AKK68326.1, AKK68406.1, AKK68589.1, AKK68790.1
Iron-sulfur cluster assembly complex, and Cysteine desulfurase activity: AKK67329.1, AKK68323.1, sufC, AKK68325.1, AKK68326.1
Glutathione oxidoreductase activity, and BolA protein: AKK67598.1, nfuA, AKK68083.1, AKK68406.1, AKK68790.1
Mixed, incl. Dioxygenase, and ferredoxin-NADP+ reductase activity: AKK66038.1, AKK66039.1, AKK66040.1, AKK67479.1, AKK68327.1, AKK68328.1, AKK68329.1, AKK68330.1, AKK68331.1, AKK68332.1, AKK68333.1, AKK68334.1, AKK68336.1
Mixed, incl. Prolyl 4-hydroxylase, alpha subunit, and Polysaccharide binding: AKK68329.1, AKK68330.1, AKK68331.1, AKK68332.1, AKK68333.1, AKK68334.1
Mixed, incl. Prosthetic group metabolic process, and Molybdate ion transport: AKK66032.1, AKK66251.1, AKK66762.1, AKK66764.1, moaA, AKK66766.1, moaC, AKK66768.1, AKK66769.1, AKK67166.1, AKK67378.1, AKK67633.1, AKK67901.1, AKK68087.1, AKK68121.1, AKK68122.1, fdhD, AKK68124.1, AKK68255.1, AKK68256.1, AKK68257.1, AKK68258.1, AKK68259.1, moaB, AKK68610.1, AKK68668.1, AKK68669.1, AKK68670.1, AKK68671.1, AKK68672.1, AKK68673.1, modA, modB, AKK68676.1, AKK68677.1, AKK68679.1, AKK68680.1, AKK68681.1, AKK68682.1, AKK69046.1, AKK69406.1, AKK69407.1
Mixed, incl. Prosthetic group metabolic process, and Molybdopterin cofactor binding: AKK66251.1, AKK66762.1, AKK66764.1, moaA, AKK66766.1, moaC, AKK66768.1, AKK66769.1, AKK67901.1, AKK68087.1, AKK68121.1, AKK68122.1, fdhD, AKK68124.1, AKK68255.1, AKK68256.1, AKK68257.1, AKK68258.1, AKK68259.1, moaB, AKK68610.1
Mixed, incl. Sulfur relay system, and Domain of unknown function (DUF4440): AKK66251.1, AKK66762.1, AKK66764.1, moaA, AKK66766.1, moaC, AKK66768.1, AKK66769.1, AKK67901.1, AKK68087.1, moaB
Sulfur relay system: moaA, moaC, AKK66768.1, AKK66769.1, moaB
Purine nucleobase metabolic process, and FAD-binding, type PCMH, subdomain 1: AKK68255.1, AKK68256.1, AKK68257.1, AKK68258.1, AKK68259.1
Mixed, incl. Molybdate ion transport, and OmpW family: AKK67166.1, AKK67378.1, AKK67633.1, AKK68668.1, AKK68669.1, AKK68670.1, AKK68671.1, AKK68672.1, AKK68673.1, modA, modB, AKK68676.1, AKK68677.1, AKK68679.1, AKK68680.1, AKK68681.1, AKK68682.1, AKK69046.1, AKK69406.1, AKK69407.1
Mixed, incl. Molybdate ion transport, and Putative peptidoglycan binding domain: AKK68671.1, AKK68672.1, AKK68673.1, modA, modB, AKK68676.1, AKK68677.1, AKK68679.1, AKK68680.1, AKK68681.1, AKK68682.1
Molybdate ion transport, and Transcription cis-regulatory region binding: AKK68671.1, AKK68672.1, AKK68673.1, modA, modB, AKK68676.1
Outer membrane protein, OmpW, and HemN C-terminal domain: AKK67166.1, AKK67378.1, AKK67633.1, AKK68669.1, AKK69046.1
Mixed, incl. DNA integration, and Prolyl oligopeptidase, N-terminal beta-propeller domain: AKK66514.1, AKK66515.1, AKK66517.1, AKK66518.1, dapF, AKK66520.1, xerC, AKK69070.1, AKK69071.1, AKK69072.1
Mixed, incl. DNA integration, and Amino-acid racemase activity: AKK66517.1, AKK66518.1, dapF, AKK66520.1, xerC
Mixed, incl. Response to oxidative stress, and Ferroxidase activity: AKK66118.1, AKK66167.1, AKK66168.1, AKK66193.1, AKK66258.1, AKK66389.1, AKK66390.1, AKK66628.1, ahpF, ahpC, AKK66819.1, AKK66852.1, AKK66946.1, katG, AKK67467.1, bfr, asnB, AKK68260.1, AKK68314.1, AKK68320.1, rbn, AKK68526.1, AKK68527.1, AKK68528.1, AKK68529.1, AKK68782.1, AKK68834.1, AKK69085.1, bfr-2, AKK69204.1, AKK69301.1, AKK69302.1, AKK69303.1, AKK69304.1, AKK69305.1, AKK69308.1, AKK69309.1, AKK69354.1, AKK69355.1, zapE, AKK69357.1, AKK69358.1
